# Protein homeostasis > ubiquitin-proteasome system > ubiquitin-fold protein conjugation > ubiquitin conjugation (ubiquitylation) > polyubiquitination > ligating E3 protein (RGLG)

Organism: Brassica rapa
Source: MapMan bin assignment (PLAZA 5.0)

Genes assigned to this bin (11):
- BraA02t05219Z
- BraA02t09228Z
- BraA03t09992Z
- BraA03t12413Z
- BraA05t23212Z
- BraA06t26011Z
- BraA07t30362Z
- BraA07t31066Z
- BraA07t31954Z
- BraA09t39394Z
- BraA10t44475Z

Identifier: 19.2.2.1.5.2
Parent bin: Protein homeostasis > ubiquitin-proteasome system > ubiquitin-fold protein conjugation > ubiquitin conjugation (ubiquitylation) > polyubiquitination
